Carnitine metabolism in Shimia marina

Class: Amine and polyamine metabolism. Proteins placed by automatic annotation (unreviewed entries).

Member: carnitine 3-dehydrogenase (EC 1.1.1.108). Genes: lcdH_2 (SHM7688_02657, A0A0P1FAM0)
  carnitine + NAD(+) = 3-dehydrocarnitine + NADH + H(+) [RHEA:19265]
